Organism: Aquimarina amphilecti. Proteins placed by automatic annotation (unreviewed entries).

Member: tRNA (guanine(46)-N(7))-methyltransferase (EC 2.1.1.33). Genes: trmB (SAMN04487910_1497, A0A1H7L1N0)
  guanosine(46) in tRNA + S-adenosyl-L-methionine = N(7)-methylguanosine(46) in tRNA + S-adenosyl-L-homocysteine [RHEA:42708]

Pathway: N(7)-methylguanine-tRNA biosynthesis (trna modification) in Aquimarina amphilecti.
